CTP biosynthesis via salvage pathway in Bombilactobacillus apium

Class: Pyrimidine metabolism. Proteins placed by automatic annotation (unreviewed entries).

Sub-pathway: CTP from cytidine
Step 1 of 3: uridine/cytidine kinase (EC 2.7.1.48). Genes: udk (HU830_07100, A0A850RC82)
  uridine + ATP = UMP + ADP + H(+) [RHEA:16825]
  cytidine + ATP = CMP + ADP + H(+) [RHEA:24674]
